Organism: Mediterraneibacter catenae. Proteins placed by automatic annotation (unreviewed entries).

Sub-pathway: glycerone phosphate from L-rhamnose
Step 3 of 3: rhamnulose-1-phosphate aldolase (EC 4.1.2.19). Genes: rhaD (FNY66_09245, A0A5M9I187)
  L-rhamnulose 1-phosphate = (S)-lactaldehyde + dihydroxyacetone phosphate [RHEA:19689]

Pathway: L-rhamnose degradation (carbohydrate degradation) in Mediterraneibacter catenae.
